Protein homeostasis > ubiquitin-proteasome system > 26S proteasome > 19S regulatory particle > non-ATPase components > regulatory component RPN1
Cenchrus purpureus, MapMan bin assignment (PLAZA 5.0)

Identifier: 19.2.5.2.2.1
Parent bin: Protein homeostasis > ubiquitin-proteasome system > 26S proteasome > 19S regulatory particle > non-ATPase components

Genes assigned to this bin (3):
- GWHGAORA015305
- GWHGAORA058321
- GWHGAORA062182
